Cell Envelope Biosynthesis in Gordonia neofelifaecis NRRL B 59395
Subsystem of EMBL GEMs Gordonia neofelifaecis NRRL B 59395, a genome-scale metabolic model of Gordonia neofelifaecis NRRL B 59395. It holds 53 reactions and 39 genes.
The model file names no subsystems; reactions are grouped by the subsystem or pathway that their identifiers have in BiGG, VMH, KEGG or MetaCyc, so a group may be only a fragment of its pathway.

- 2 D-Alanine + ATP <-> ADP + D-Alanyl-D-alanine + H+ + Phosphate in the cytosol. D-alanine-D-alanine ligase (reversible) (EC 6.3.2.4), encoded by WP_009681049.1.
- D-Alanyl-D-alanine + ATP + UDP-N-acetylmuramoyl-L-alanyl-D-gamma-glutamyl-meso-2,6-diaminopimelate -> ADP + H+ + Phosphate + UDP-N-acetylmuramoyl-L-alanyl-D-glutamyl-meso-2,6-diaminopimeloyl-D-alanyl-D-alanine in the cytosol. UDP-N-acetylmuramoyl-L-alanyl-D-glutamyl-meso-2,6-diaminopimeloyl-D-alanyl-D-alanine synthetase (EC 6.3.2.10), encoded by WP_083812638.1.
- Undecaprenyl phosphate + UDP-N-acetylmuramoyl-L-alanyl-D-glutamyl-meso-2,6-diaminopimeloyl-D-alanyl-D-alanine -> Undecaprenyl-diphospho-N-acetylmuramoyl-L-alanyl-D-glutamyl-meso-2,6-diaminopimeloyl-D-alanyl-D-alanine + UMP in the cytosol. Phospho-N-acetylmuramoyl-pentapeptide-transferase (meso-2,6-diaminopimelate) (EC 2.7.8.13), encoded by WP_009678531.1.
- UDP-N-acetyl-D-glucosamine + Undecaprenyl-diphospho-N-acetylmuramoyl-L-alanyl-D-glutamyl-meso-2,6-diaminopimeloyl-D-alanyl-D-alanine -> H+ + Undecaprenyl-diphospho-N-acetylmuramoyl-(N-acetylglucosamine)-L-ala-D-glu-meso-2,6-diaminopimeloyl-D-ala-D-ala + UDP in the cytosol. UDP-N-acetylglucosamine-N-acetylmuramyl-(pentapeptide)pyrophosphoryl-undecaprenol N-acetylglucosamine transferase (EC 2.4.1.227), encoded by WP_083812563.1.
- ATP [cytosol] + CoA [cytosol] + Decanoate (n-C10:0) [periplasm] + H+ [periplasm] -> AMP [cytosol] + Decanoyl-CoA (n-C10:0CoA) [cytosol] + H+ [cytosol] + Diphosphate [cytosol]. Fatty-acid-CoA ligase (decanoate transport via vectoral Co-A coupling), encoded by WP_003937321.1 or WP_008382214.1 or WP_009677343.1 or WP_009677695.1 or WP_009677698.1 or WP_009677887.1 or WP_009679677.1 or WP_009680386.1 or WP_040518039.1 or WP_040518489.1.
- ATP [cytosol] + CoA [cytosol] + Dodecanoate (n-C12:0) [periplasm] + H+ [periplasm] -> AMP [cytosol] + Dodecanoyl-CoA (n-C12:0CoA) [cytosol] + H+ [cytosol] + Diphosphate [cytosol]. Fatty-acid-CoA ligase (dodecanoate transport via vectoral Co-A coupling), encoded by WP_003937321.1 or WP_008382214.1 or WP_009677343.1 or WP_009677695.1 or WP_009677698.1 or WP_009677887.1 or WP_009679677.1 or WP_009680386.1 or WP_040518039.1 or WP_040518489.1.
- Dodecanoyl-CoA (n-C12:0CoA) + H2O -> CoA + Dodecanoate (n-C12:0) + H+ in the cytosol. Fatty-acid-CoA thioesterase (dodecanoate) (EC 3.1.2.2), no gene assigned.
- ATP [cytosol] + CoA [cytosol] + H+ [periplasm] + Tetradecanoate (n-C14:0) [periplasm] -> AMP [cytosol] + H+ [cytosol] + Diphosphate [cytosol] + Tetradecanoyl-CoA (n-C14:0CoA) [cytosol]. Fatty-acid-CoA ligase (tetradecanoate transport via vectoral Co-A coupling), encoded by WP_003937321.1 or WP_008382214.1 or WP_009677343.1 or WP_009677695.1 or WP_009677698.1 or WP_009677887.1 or WP_009679677.1 or WP_009680386.1 or WP_040518039.1 or WP_040518489.1.
- H2O + Tetradecanoyl-CoA (n-C14:0CoA) -> CoA + H+ + Tetradecanoate (n-C14:0) in the cytosol. Fatty-acid-CoA thioesterase (tetradecanoate) (EC 3.1.2.2), encoded by WP_009678613.1 or WP_009678711.1.
- ATP [cytosol] + CoA [cytosol] + H+ [periplasm] + Tetradecenoate (n-C14:1) [periplasm] -> AMP [cytosol] + H+ [cytosol] + Diphosphate [cytosol] + Tetradecenoyl-CoA (n-C14:1CoA) [cytosol]. Fatty-acid-CoA ligase (tetradecenoate transport via vectoral Co-A coupling), encoded by WP_003937321.1 or WP_008382214.1 or WP_009677343.1 or WP_009677695.1 or WP_009677698.1 or WP_009677887.1 or WP_009679677.1 or WP_009680386.1 or WP_040518039.1.
- H2O + Tetradecenoyl-CoA (n-C14:1CoA) -> CoA + H+ + Tetradecenoate (n-C14:1) in the cytosol. Fatty-acid-CoA thioesterase (tetradecenoate), no gene assigned.
- ATP [cytosol] + CoA [cytosol] + H+ [periplasm] + Hexadecanoate (n-C16:0) [periplasm] -> AMP [cytosol] + H+ [cytosol] + Palmitoyl-CoA (n-C16:0CoA) [cytosol] + Diphosphate [cytosol]. Fatty-acid-CoA ligase (hexadecanoate transport via vectoral Co-A coupling), encoded by WP_003937321.1 or WP_008382214.1 or WP_009677343.1 or WP_009677695.1 or WP_009677698.1 or WP_009677887.1 or WP_009679677.1 or WP_009680386.1 or WP_040518039.1 or WP_040518489.1.
- H2O + Palmitoyl-CoA (n-C16:0CoA) -> CoA + H+ + Hexadecanoate (n-C16:0) in the cytosol. Fatty-acid-CoA thioesterase (hexadecanoate) (EC 3.1.2.22), encoded by WP_009678613.1 or WP_009678711.1.
- Acyl carrier protein + ATP + Hexadecanoate (n-C16:0) -> AMP + Palmitoyl-ACP (n-C16:0ACP) + Diphosphate in the cytosol. Acyl-[acyl-carrier-protein] synthetase  (n-C16:0) (EC 6.2.1.20), no gene assigned.
- H+ + Malonyl-[acyl-carrier protein] + Palmitoyl-ACP (n-C16:0ACP) -> 3-Oxooctadecanoyl-[acyl-carrier protein] + Acyl carrier protein + CO2 in the cytosol. 3-oxoacyl-[acyl-carrier-protein] synthase (n-C18:0) (EC 2.3.1.41), no gene assigned.
- 3-Oxooctadecanoyl-[acyl-carrier protein] + H+ + NADPH <-> (R)-3-Hydroxyoctadecanoyl-[acyl-carrier protein] + NADP+ in the cytosol. 3-oxoacyl-[acyl-carrier-protein] reductase (n-C18:0) (EC 1.1.1.100), encoded by WP_009677338.1 or WP_009677628.1 or WP_009677884.1 or WP_009680395.1 or WP_040518272.1.
- (R)-3-Hydroxyoctadecanoyl-[acyl-carrier protein] -> H2O + Trans-octadec-2-enoyl-[acyl-carrier protein] in the cytosol. 3-hydroxyacyl-[acyl-carrier-protein] dehydratase (n-C18:0) (EC 4.2.1.61), no gene assigned.
- H+ + NADH + Trans-octadec-2-enoyl-[acyl-carrier protein] -> NAD+ + Octadecanoyl-ACP (n-C18:0ACP) in the cytosol. Enoyl-[acyl-carrier-protein] reductase (NADH) (n-C18:0) (EC 1.3.1.9), encoded by WP_009679107.1.
- Acyl carrier protein + ATP + Octadecanoate (n-C18:0) -> AMP + Octadecanoyl-ACP (n-C18:0ACP) + Diphosphate in the cytosol. Acyl-[acyl-carrier-protein] synthetase  (n-C18:0) (EC 6.2.1.20), no gene assigned.
- ATP [cytosol] + CoA [cytosol] + H+ [periplasm] + Hexadecenoate (n-C16:1) [periplasm] -> AMP [cytosol] + H+ [cytosol] + Hexadecenoyl-CoA (n-C16:1CoA) [cytosol] + Diphosphate [cytosol]. Fatty-acid-CoA ligase (hexadecenoate transport via vectoral Co-A coupling), encoded by WP_003937321.1 or WP_008382214.1 or WP_009677343.1 or WP_009677695.1 or WP_009677698.1 or WP_009677887.1 or WP_009679677.1 or WP_009680386.1 or WP_040518039.1.
- H2O + Hexadecenoyl-CoA (n-C16:1CoA) -> CoA + H+ + Hexadecenoate (n-C16:1) in the cytosol. Fatty-acid-CoA thioesterase (hexadecenoate), encoded by WP_009678711.1.
- ATP [cytosol] + CoA [cytosol] + H+ [periplasm] + Octadecanoate (n-C18:0) [periplasm] -> AMP [cytosol] + H+ [cytosol] + Diphosphate [cytosol] + Stearoyl-CoA (n-C18:0CoA) [cytosol]. Fatty-acid-CoA ligase (octadecanoate transport via vectoral Co-A coupling), encoded by WP_003937321.1 or WP_008382214.1 or WP_009677343.1 or WP_009677695.1 or WP_009677698.1 or WP_009677887.1 or WP_009679677.1 or WP_009680386.1 or WP_040518039.1.
- H2O + Stearoyl-CoA (n-C18:0CoA) -> CoA + H+ + Octadecanoate (n-C18:0) in the cytosol. Fatty-acid-CoA thioesterase (octadecanoate) (EC 3.1.2.2), encoded by WP_009678613.1.
- ATP [cytosol] + CoA [cytosol] + H+ [periplasm] + Octadecenoate (n-C18:1) [periplasm] -> AMP [cytosol] + H+ [cytosol] + Octadecenoyl-CoA (n-C18:1CoA) [cytosol] + Diphosphate [cytosol]. Fatty-acid-CoA ligase (octadecenoate transport via vectoral Co-A coupling), encoded by WP_003937321.1 or WP_008382214.1 or WP_009677343.1 or WP_009677695.1 or WP_009677698.1 or WP_009677887.1 or WP_009679677.1 or WP_009680386.1 or WP_040518039.1.
- H2O + Octadecenoyl-CoA (n-C18:1CoA) -> CoA + H+ + Octadecenoate (n-C18:1) in the cytosol. Fatty-acid-CoA thioesterase (octadecenoate), no gene assigned.
- ATP [cytosol] + CoA [cytosol] + H+ [periplasm] + Hexanoate (n-C6:0) [periplasm] -> AMP [cytosol] + H+ [cytosol] + Hexanoyl-CoA (n-C6:0CoA) [cytosol] + Diphosphate [cytosol]. Fatty-acid-CoA ligase (hexanoate transport via vectoral Co-A coupling), encoded by WP_003937321.1 or WP_008382214.1 or WP_009677343.1 or WP_009677695.1 or WP_009677698.1 or WP_009677887.1 or WP_009679677.1 or WP_009680386.1 or WP_040518039.1 or WP_040518489.1.
- ATP [cytosol] + CoA [cytosol] + H+ [periplasm] + Octanoate (n-C8:0) [periplasm] -> AMP [cytosol] + H+ [cytosol] + Octanoyl-CoA (n-C8:0CoA) [cytosol] + Diphosphate [cytosol]. Fatty-acid-CoA ligase (octanoate transport via vectoral Co-A coupling), encoded by WP_003937321.1 or WP_008382214.1 or WP_009677343.1 or WP_009677695.1 or WP_009677698.1 or WP_009677887.1 or WP_009679677.1 or WP_009680386.1 or WP_040518039.1 or WP_040518489.1.
- Acetyl-CoA + D-Glucosamine 1-phosphate -> N-Acetyl-D-glucosamine 1-phosphate + CoA + H+ in the cytosol. Glucosamine-1-phosphate N-acetyltransferase (EC 2.3.1.157), encoded by WP_009679777.1.
- N-Acetyl-D-glucosamine 1-phosphate + H+ + UTP -> Diphosphate + UDP-N-acetyl-D-glucosamine in the cytosol. UDP-N-acetylglucosamine diphosphorylase (EC 2.7.7.23), encoded by WP_009679777.1.
- Phosphoenolpyruvate + UDP-N-acetyl-D-glucosamine -> Phosphate + UDP-N-acetyl-3-O-(1-carboxyvinyl)-D-glucosamine in the cytosol. UDP-N-acetylglucosamine 1-carboxyvinyltransferase (EC 2.5.1.7), encoded by WP_009678088.1.
- H+ + NADPH + UDP-N-acetyl-3-O-(1-carboxyvinyl)-D-glucosamine -> NADP+ + UDP-N-acetylmuramate in the cytosol. UDP-N-acetylenolpyruvoylglucosamine reductase (EC 1.3.1.98), encoded by WP_083812608.1.
- L-Alanine + ATP + UDP-N-acetylmuramate -> ADP + H+ + Phosphate + UDP-N-acetylmuramoyl-L-alanine in the cytosol. UDP-N-acetylmuramoyl-L-alanine synthetase (EC 6.3.2.8), encoded by WP_009678535.1.
- ATP + D-Glutamate + UDP-N-acetylmuramoyl-L-alanine -> ADP + H+ + Phosphate + UDP-N-acetylmuramoyl-L-alanyl-D-glutamate in the cytosol. UDP-N-acetylmuramoyl-L-alanyl-D-glutamate synthetase (EC 6.3.2.9), encoded by WP_009678532.1.
- Meso-2,6-Diaminoheptanedioate + ATP + UDP-N-acetylmuramoyl-L-alanyl-D-glutamate -> ADP + H+ + Phosphate + UDP-N-acetylmuramoyl-L-alanyl-D-gamma-glutamyl-meso-2,6-diaminopimelate in the cytosol. UDP-N-acetylmuramoyl-L-alanyl-D-glutamyl-meso-2,6-diaminopimelate synthetase (EC 6.3.2.13), encoded by WP_009678530.1 or WP_009679481.1.
- CTP + D-Glucose 1-phosphate + H+ <-> Diphosphate + CDP-glucose in the cytosol. Alpha-D-glucose cytidylyltransferase (EC 2.7.7.33), no gene assigned.
- CDP-glucose -> H2O + CDP-4-dehydro-6-deoxy-D-glucose in the cytosol. CDP glucose 4 6 dehydratase (EC 4.2.1.45), no gene assigned.
- H+ + NADH + CDP-4-dehydro-6-deoxy-D-glucose -> H2O + NAD+ + CDP-4-dehydro-3-6-dideoxy-D-glucose in the cytosol. CDP 4 dehydro 6 deoxyglucose reductase, no gene assigned.
- H+ + NADH + CDP-4-dehydro-3-6-dideoxy-D-glucose -> NAD+ + CDP-abequose in the cytosol. CDP abequose synthase, no gene assigned.
- CDP-abequose + Undecaprenyl diphosphate galactose-rhamnose-mannose -> CDP + H+ + Undecaprenyl diphosphate galactose-rhamnose-mannose-abequose in the cytosol. Abequosyl transferase, no gene assigned.
- Acetyl-CoA + Undecaprenyl diphosphate galactose-rhamnose-mannose-abequose -> CoA + Undecaprenyl diphosphate galactose-rhamnose-mannose-abequose-acetyl in the cytosol. O-antigen Acetyl-Transferase, no gene assigned.
- DTTP + D-Glucose 1-phosphate + H+ -> DTDPglucose + Diphosphate in the cytosol. Glucose-1-phosphate thymidylyltransferase (EC 2.7.7.24), encoded by WP_009679408.1.
- DTDPglucose -> DTDP-4-dehydro-6-deoxy-D-glucose + H2O in the cytosol. DTDPglucose 4,6-dehydratase (EC 4.2.1.46), encoded by WP_009679409.1 or WP_009680950.1.
- DTDP-4-dehydro-6-deoxy-D-glucose -> DTDP-4-dehydro-6-deoxy-L-mannose in the cytosol. DTDP-4-dehydrorhamnose 3,5-epimerase (EC 5.1.3.13), encoded by WP_009679407.1.
- DTDP-4-dehydro-6-deoxy-L-mannose + H+ + NADPH -> DTDP-L-rhamnose + NADP+ in the cytosol. DTDP-4-dehydrorhamnose reductase (EC 1.1.1.133), encoded by WP_009678023.1.
- DTDP-L-rhamnose + Undecaprenyl diphosphate galactose -> DTDP + H+ + Undecaprenyl diphosphate galactose-rhamnose in the cytosol. Rhamnosyl transferase, no gene assigned.
- GDP-D-mannose + Undecaprenyl diphosphate galactose-rhamnose -> GDP + H+ + Undecaprenyl diphosphate galactose-rhamnose-mannose in the cytosol. Mannosyl transferase, no gene assigned.
- D-Fructose 6-phosphate + L-Glutamine -> D-Glucosamine 6-phosphate + L-Glutamate in the cytosol. Glutamine-fructose-6-phosphate transaminase (EC 2.6.1.16), encoded by WP_009677861.1.
- D-Glucosamine 1-phosphate <-> D-Glucosamine 6-phosphate in the cytosol. Phosphoglucosamine mutase (EC 5.4.2.10), no gene assigned.
- D-Glutamate <-> L-Glutamate in the cytosol. Glutamate racemase (EC 5.1.1.3), encoded by WP_050792871.1.
- GDP + H+ + D-Mannose 1-phosphate -> GDP-D-mannose + Phosphate in the cytosol. Mannose-1-phosphate guanylyltransferase (GDP) (EC 2.7.7.22), no gene assigned.
- H2O + 1D-myo-Inositol 1-phosphate -> Myo-Inositol + Phosphate in the cytosol. Myo-inositol 1-phosphatase (EC 3.1.3.25), encoded by WP_009678603.1 or WP_009680382.1.
- H2O + Undecaprenyl diphosphate -> H+ + Phosphate + Undecaprenyl phosphate in the cytosol. Undecaprenyl-diphosphatase, encoded by WP_009678254.1.
- 2 H+ + Undecaprenyl phosphate + UDPgalactose -> UMP + Undecaprenyl diphosphate galactose in the cytosol. Undecaprenol-phosphate galactosephosphotransferase, no gene assigned.

Genes: WP_009677338.1, WP_009677628.1, WP_009677884.1, WP_009680395.1, WP_040518272.1, WP_009681049.1, WP_009679107.1, WP_009678613.1, WP_009678711.1, WP_003937321.1, WP_008382214.1, WP_009677343.1, WP_009677695.1, WP_009677698.1, WP_009677887.1, WP_009679677.1, WP_009680386.1, WP_040518039.1, WP_040518489.1, WP_009679777.1, WP_009679408.1, WP_009677861.1, WP_050792871.1, WP_009678603.1, WP_009680382.1, WP_009678531.1, WP_009679407.1, WP_009678023.1, WP_009679409.1, WP_009680950.1, WP_009678530.1, WP_009679481.1, WP_009678088.1, WP_083812563.1, WP_009678532.1, WP_009678535.1, WP_083812608.1, WP_009678254.1, WP_083812638.1